jasmonoyl-L-isoleucine inactivation

Organism: Zea mays CML52
Source: MaizeGDB_E2P2_CML52 E2P2 pathway table (computationally predicted pathway/genome database)

Reaction steps:
1. (+)-7-epi-jasmonoyl-L-isoleucine + NADPH + dioxygen + H+ => (+)-7-epi-12-hydroxyjasmonoyl-L-isoleucine + NADP+ + H2O (EC 1.14.13; RXN-12421)
   enzyme: enzyme, encoded by Zm00019ab009900, Zm00019ab088010, Zm00019ab134080, Zm00019ab160290, Zm00019ab362810, Zm00019ab428620, Zm00019ab430320
2. (+)-7-epi-12-hydroxyjasmonoyl-L-isoleucine + a reduced [NADPH-hemoprotein reductase] + dioxygen => (+)-7-epi-12-oxojasmonoyl-L-isoleucine + an oxidized [NADPH-hemoprotein reductase] + 2 H2O (RXN-18479)
   no enzyme is linked to this step in the database
3. (+)-7-epi-12-oxojasmonoyl-L-isoleucine + a reduced [NADPH-hemoprotein reductase] + dioxygen => (+)-7-epi-12-hydroxy-12-oxojasmonoyl-L-isoleucine + H2O + an oxidized [NADPH-hemoprotein reductase] + H+ (RXN-18480)
   no enzyme is linked to this step in the database
4. (+)-7-epi-12-hydroxyjasmonoyl-L-isoleucine + H2O => cis-tuberonic acid + L-isoleucine (EC 3.5.1.127; RXN-18481)
   enzyme: jasmonoyl-L-amino acid hydrolase, encoded by Zm00019ab074720, Zm00019ab146470, Zm00019ab150450, Zm00019ab215640, Zm00019ab348680
   follows step 1
5. UDP-α-D-glucose + cis-tuberonic acid => cis-tuberonic acid glucoside + UDP + H+ (EC 2.4.1.-; RXN-18482)
   no enzyme is linked to this step in the database
6. tuberonic acid + 3'-phosphoadenylyl-sulfate => adenosine 3',5'-bisphosphate + a 12-hydroxyjasmonate sulfate + H+ (EC 2.8.2; RXN-10451)
   enzyme: enzyme, encoded by Zm00019ab177180
   follows step 4

Genes (13): Zm00019ab009900, Zm00019ab088010, Zm00019ab134080, Zm00019ab160290, Zm00019ab362810, Zm00019ab428620, Zm00019ab430320, Zm00019ab074720, Zm00019ab146470, Zm00019ab150450, Zm00019ab215640, Zm00019ab348680, Zm00019ab177180

Identifier: PWY-7859
Pathway class: Metabolite Inactivation
Linked pathways: (+)-7-epi-jasmonoyl-L-isoleucine -> jasmonoyl-amino acid conjugates biosynthesis I
Expected taxonomic range: Viridiplantae
Expected taxonomic range: Viridiplantae
References: PMID 27459369, 17995915, 21576464, 25210037, 24467969, 12637544

Summary (from the reference record of this pathway):
Jasmonates, including the conjugate jasmonoyl-L-isoleucine (JA-ILe), are an important class of compounds, related to jasmonic acid, found in many, if not all, plant species. These compounds may participate in a number of biological processes including resistance to herbivores and some pathogens, senescence, reproductive development, and protection against ozone [PMID 16807821, 17513307, 19025383]. The hormonal action of jasmonate is controlled by the precise balance between its biosynthesis and inactivation. One of the main inactivation pathways is the oxidation of jasmonoyl-L-isoleucine at the C-12 position. Three successive oxidation steps, catalyzed by cytochromes P450 CYP94B3 and CYP94C1, can convert the compound to (+)-7-epi-12-hydroxyjasmonoyl-L-isoleucine (12-OHJA), (+)-7-epi-12-oxojasmonoyl-L-isoleucine and (+)-7-epi-12-hydroxy-12-oxojasmonoyl-L-isoleucine [PMID 22215670, 26164240]. The biological role of 12-OHJA is ambiguous. It has been shown to induce tuber formation in potatoes. It appears not to effect root growth and germination in tomato [PMID 17995915], although it does prompt distinct sets of transcriptional changes in that plant [PMID 17995915]. 12OH-JA-Ile is less effective than JA-Ile in promoting COI1-JAZ interaction, although it still maintains some activity as a receptor ligand [PMID 21576464]. 12COOH-JA-Ile, on the other hand, is completely inactive in promoting COI1-JAZ interaction [PMID 25210037]. A branching point exists at the level of (+)-7-epi-12-hydroxyjasmonoyl-L-isoleucine due to the action of hydrolases encoded by the ILL4 and ILL6 genes, which liberate the isoleucyl group, generating cis-tuberonic acid, which so far appears to be inactive. cis-tuberonic acid is known to be sulfated into a 12-hydroxyjasmonate sulfate (12-OHJA) [PMID 17995915] and glucosylated into cis-tuberonic acid glucoside [PMID 24467969]. No biological activity has been attributed to the sulfated 12-OHJA derivative. Unlike methyl JA, a 12-hydroxyjasmonate sulfate does not inhibit germination or root elongation in tomato seedlings [PMID 17995915]. Its fate is also not clear, but it is not likely to be a hydrolyzable storage form of hydroxyjasmonate because the Arabidopsis genome is not predicted to encode sulfatases [PMID 12637544].
